A KEGG organism pathway
Organism: Microbacterium aurum (Prokaryotes > Bacteria > Actinomycetota > Microbacterium)
Derived from the reference map by orthology, which does not show that the pathway is active here.

Reactions:
  L-Tyrosine => L-Tyrosyl-tRNA(Tyr). ATP + L-Tyrosine + tRNA(Tyr) <=> AMP + Diphosphate + L-Tyrosyl-tRNA(Tyr) (R02918, EC 6.1.1.1). Catalysed by tyrosyl-tRNA synthetase: BOH66_11575.
  L-Alanine => L-Alanyl-tRNA. ATP + L-Alanine + tRNA(Ala) <=> AMP + Diphosphate + L-Alanyl-tRNA (R03038, EC 6.1.1.7). Catalysed by alanyl-tRNA synthetase: BOH66_10055.
  L-Arginine => L-Arginyl-tRNA(Arg). ATP + L-Arginine + tRNA(Arg) <=> AMP + Diphosphate + L-Arginyl-tRNA(Arg) (R03646, EC 6.1.1.19). Catalysed by arginyl-tRNA synthetase: BOH66_12370.
  L-Asparaginyl-tRNA(Asn) => L-Aspartyl-tRNA(Asn). L-Asparaginyl-tRNA(Asn) + L-Glutamate + Orthophosphate + ADP <=> L-Aspartyl-tRNA(Asn) + L-Glutamine + ATP + H2O (R04212, EC 6.3.5.6). Catalysed by aspartyl-tRNA(Asn)/glutamyl-tRNA(Gln) amidotransferase subunit A: BOH66_08985; aspartyl-tRNA(Asn)/glutamyl-tRNA(Gln) amidotransferase subunit B: BOH66_08990; aspartyl-tRNA(Asn)/glutamyl-tRNA(Gln) amidotransferase subunit C: BOH66_08980.
  L-Cysteine => L-Cysteinyl-tRNA(Cys). ATP + L-Cysteine + tRNA(Cys) <=> AMP + Diphosphate + L-Cysteinyl-tRNA(Cys) (R03650, EC 6.1.1.16). Catalysed by cysteinyl-tRNA synthetase: BOH66_05610.
  Glutaminyl-tRNA => L-Glutamyl-tRNA(Gln). Glutaminyl-tRNA + L-Glutamate + Orthophosphate + ADP <=> L-Glutamyl-tRNA(Gln) + L-Glutamine + ATP + H2O (R03905, EC 6.3.5.7). Catalysed by aspartyl-tRNA(Asn)/glutamyl-tRNA(Gln) amidotransferase subunit A: BOH66_08985; aspartyl-tRNA(Asn)/glutamyl-tRNA(Gln) amidotransferase subunit B: BOH66_08990; aspartyl-tRNA(Asn)/glutamyl-tRNA(Gln) amidotransferase subunit C: BOH66_08980.
  Glycine => Glycyl-tRNA(Gly). ATP + Glycine + tRNA(Gly) <=> AMP + Diphosphate + Glycyl-tRNA(Gly) (R03654, EC 6.1.1.14). Catalysed by glycyl-tRNA synthetase: BOH66_01715.
  L-Histidine => L-Histidyl-tRNA(His). ATP + L-Histidine + tRNA(His) <=> AMP + Diphosphate + L-Histidyl-tRNA(His) (R03655, EC 6.1.1.21). Catalysed by histidyl-tRNA synthetase: BOH66_06930.
  L-Isoleucine => L-Isoleucyl-tRNA(Ile). ATP + L-Isoleucine + tRNA(Ile) <=> AMP + Diphosphate + L-Isoleucyl-tRNA(Ile) (R03656, EC 6.1.1.5). Catalysed by isoleucyl-tRNA synthetase: BOH66_09250.
  L-Leucine => L-Leucyl-tRNA. ATP + L-Leucine + tRNA(Leu) <=> AMP + Diphosphate + L-Leucyl-tRNA (R03657, EC 6.1.1.4). Catalysed by leucyl-tRNA synthetase: BOH66_09360.
  L-Lysine => L-Lysyl-tRNA. ATP + L-Lysine + tRNA(Lys) <=> AMP + Diphosphate + L-Lysyl-tRNA (R03658, EC 6.1.1.6). Catalysed by lysyl-tRNA synthetase, class II: BOH66_15150.
  L-Methionine => L-Methionyl-tRNA. ATP + L-Methionine + tRNA(Met) <=> AMP + Diphosphate + L-Methionyl-tRNA (R03659, EC 6.1.1.10). Catalysed by methionyl-tRNA synthetase: BOH66_06695.
  L-Methionyl-tRNA + 10-Formyltetrahydrofolate <=> Tetrahydrofolate + N-Formylmethionyl-tRNA (R03940, EC 2.1.2.9). Catalysed by methionyl-tRNA formyltransferase: BOH66_10185.
  L-Phenylalanine => L-Phenylalanyl-tRNA(Phe). ATP + L-Phenylalanine + tRNA(Phe) <=> AMP + Diphosphate + L-Phenylalanyl-tRNA(Phe) (R03660, EC 6.1.1.20). Catalysed by phenylalanyl-tRNA synthetase alpha chain: BOH66_02820, BOH66_11640; phenylalanyl-tRNA synthetase beta chain: BOH66_11635.
  L-Proline => L-Prolyl-tRNA(Pro). ATP + L-Proline + tRNA(Pro) <=> AMP + Diphosphate + L-Prolyl-tRNA(Pro) (R03661, EC 6.1.1.15). Catalysed by prolyl-tRNA synthetase: BOH66_12110.
  L-Serine => L-Seryl-tRNA(Ser). ATP + L-Serine + tRNA(Ser) <=> AMP + Diphosphate + L-Seryl-tRNA(Ser) (R03662, EC 6.1.1.11). Catalysed by seryl-tRNA synthetase: BOH66_02470.
  L-Threonine => L-Threonyl-tRNA(Thr). ATP + L-Threonine + tRNA(Thr) <=> AMP + Diphosphate + L-Threonyl-tRNA(Thr) (R03663, EC 6.1.1.3). Catalysed by threonyl-tRNA synthetase: BOH66_09930.
  L-Tryptophan => L-Tryptophanyl-tRNA(Trp). ATP + L-Tryptophan + tRNA(Trp) <=> AMP + Diphosphate + L-Tryptophanyl-tRNA(Trp) (R03664, EC 6.1.1.2). Catalysed by tryptophanyl-tRNA synthetase: BOH66_13180, BOH66_02920.
  L-Valine => L-Valyl-tRNA(Val). ATP + L-Valine + tRNA(Val) <=> AMP + Diphosphate + L-Valyl-tRNA(Val) (R03665, EC 6.1.1.9). Catalysed by valyl-tRNA synthetase: valS (BOH66_09230).
  L-Glutamate => L-Glutamyl-tRNA(Glu). tRNA(Glu) + L-Glutamate + ATP <=> L-Glutamyl-tRNA(Glu) + Diphosphate + AMP (R05578, EC 6.1.1.17). Catalysed by glutamyl-tRNA synthetase: BOH66_08215.
  L-Serine => L-Seryl-tRNA(Sec). ATP + L-Serine + tRNA(Sec) <=> AMP + Diphosphate + L-Seryl-tRNA(Sec) (R08218, EC 6.1.1.11). Catalysed by seryl-tRNA synthetase: BOH66_02470.

Other genes on the map:
  BOH66_06090: tRNA-Ala [K14218]
  BOH66_16475: tRNA-Ala [K14218]
  BOH66_09330: tRNA-Ala [K14218]
  BOH66_12385: tRNA-Arg [K14219]
  BOH66_05820: tRNA-Arg [K14219]
  BOH66_03660: tRNA-Arg [K14219]
  BOH66_09035: tRNA-Arg [K14219]
  BOH66_09515: tRNA-Asn [K14220]
  BOH66_15225: tRNA-Asp [K14221]
  BOH66_09895: tRNA-Cys [K14222]
  BOH66_08225: tRNA-Gln [K14223]
  BOH66_06815: tRNA-Gln [K14223]
  BOH66_08620: tRNA-Glu [K14224]
  BOH66_15220: tRNA-Glu [K14224]
  BOH66_09890: tRNA-Gly [K14225]
  BOH66_09170: tRNA-Gly [K14225]
  BOH66_01265: tRNA-Gly [K14225]
  BOH66_03150: tRNA-Gly [K14225]
  BOH66_09025: tRNA-His [K14226]
  BOH66_16480: tRNA-Ile [K14227]
  BOH66_07745: tRNA-Leu [K14228]
  BOH66_06995: tRNA-Leu [K14228]
  BOH66_16390: tRNA-Leu [K14228]
  BOH66_10265: tRNA-Leu [K14228]
  BOH66_10445: tRNA-Leu [K14228]
  BOH66_08045: tRNA-Lys [K14229]
  BOH66_07600: tRNA-Met [K14230]
  BOH66_09555: tRNA-Met [K14230]
  BOH66_04355: tRNA-Met [K14230]
  BOH66_15230: tRNA-Phe [K14231]
  BOH66_11410: tRNA-Pro [K14232]
  BOH66_05080: tRNA-Pro [K14232]
  BOH66_09175: tRNA-Pro [K14232]
  BOH66_02480: tRNA-Ser [K14233]
  BOH66_02490: tRNA-Ser [K14233]
  BOH66_15060: tRNA-Ser [K14233]
  BOH66_04970: tRNA-Ser [K14233]
  BOH66_03230: tRNA-Ser [K14233]
  BOH66_05640: tRNA-Thr [K14234]
  BOH66_04350: tRNA-Thr [K14234]
  BOH66_05305: tRNA-Thr [K14234]
  BOH66_04535: tRNA-Trp [K14235]
  BOH66_04255: tRNA-Tyr [K14236]
  BOH66_09900: tRNA-Val [K14237]
  BOH66_09655: tRNA-Val [K14237]
  BOH66_09885: tRNA-Val [K14237]

Name of this pathway: Aminoacyl-tRNA biosynthesis - Microbacterium aurum
KEGG pathway maur00970
Class: Genetic Information Processing > Translation
